Pathway: Inositol phosphate metabolism - Micromonospora craniellae
KEGG pathway mcra00562
Organism: Micromonospora craniellae (Prokaryotes > Bacteria > Actinomycetota > Micromonospora)
Genes are placed on KEGG's reference pathway by orthology. The organism may not use every step.
Class: Metabolism > Carbohydrate metabolism

Reactions:
  1D-myo-Inositol 3-phosphate => myo-Inositol. 1D-myo-Inositol 3-phosphate + H2O <=> myo-Inositol + Orthophosphate (R01187, EC 3.1.3.25). Catalysed by myo-inositol-1(or 4)-monophosphatase: ID554_04165, ID554_06395, ID554_14240.
  Inositol 1-phosphate => myo-Inositol. Inositol 1-phosphate + H2O <=> myo-Inositol + Orthophosphate (R01185, EC 3.1.3.25). Catalysed by myo-inositol-1(or 4)-monophosphatase: ID554_04165, ID554_06395, ID554_14240.
  5-Deoxy-D-glucuronate <=> 2-Deoxy-5-keto-D-gluconic acid (R08503, EC 5.3.1.30). Catalysed by 5-deoxy-glucuronate isomerase: iolB (ID554_25885).
  3-Oxopropanoate => Acetyl-CoA. 3-Oxopropanoate + CoA + NAD+ <=> Acetyl-CoA + CO2 + NADH + H+ (R00705, EC 1.2.1.18, 1.2.1.27). Catalysed by malonate-semialdehyde dehydrogenase (acetylating) / methylmalonate-semialdehyde dehydrogenase: ID554_00565, ID554_00600, ID554_25235.
  3-Oxopropanoate => Acetyl-CoA. 3-Oxopropanoate + CoA + NADP+ <=> Acetyl-CoA + CO2 + NADPH + H+ (R00706, EC 1.2.1.18). Catalysed by malonate-semialdehyde dehydrogenase (acetylating) / methylmalonate-semialdehyde dehydrogenase: ID554_00565, ID554_00600, ID554_25235.
  Glycerone phosphate => D-Glyceraldehyde 3-phosphate. D-Glyceraldehyde 3-phosphate <=> Glycerone phosphate (R01015, EC 5.3.1.1). Catalysed by triosephosphate isomerase (TIM): ID554_24635.
  1D-myo-Inositol 3-phosphate => 1-Phosphatidyl-1D-myo-inositol 3-phosphate. 1D-myo-Inositol 3-phosphate + CDP-diacylglycerol <=> 1-Phosphatidyl-1D-myo-inositol 3-phosphate + CMP (R13328, EC 2.7.8.-). Catalysed by phosphatidylinositol phosphate synthase: ID554_02510.
  myo-Inositol 4-phosphate => myo-Inositol. myo-Inositol 4-phosphate + H2O <=> myo-Inositol + Orthophosphate (R01186, EC 3.1.3.25). Catalysed by myo-inositol-1(or 4)-monophosphatase: ID554_04165, ID554_06395, ID554_14240.
  D-Glucose 6-phosphate <=> 1D-myo-Inositol 3-phosphate (R07324, EC 5.5.1.4). Catalysed by myo-inositol-1-phosphate synthase: ID554_13665.
